Organism: Methylobacterium terrae. Proteins placed by automatic annotation (unreviewed entries).

Sub-pathway: cob(II)yrinate a,c-diamide from precorrin-2 (aerobic route)
Step 9 of 10: hydrogenobyrinic acid a,c-diamide synthase (glutamine-hydrolyzing) (EC 6.3.5.9). Genes: cobB (DK419_12035, A0A2U8WL29)
  hydrogenobyrinate + 2 L-glutamine + 2 ATP + 2 H2O = hydrogenobyrinate a,c-diamide + 2 L-glutamate + 2 ADP + 2 phosphate + 2 H(+) [RHEA:12544]

Sub-pathway: cob(II)yrinate a,c-diamide from sirohydrochlorin (anaerobic route)
Step 6 of 10: cobalt-precorrin-5B (C(1))-methyltransferase (EC 2.1.1.195). Genes: cbiD (DK419_12040, A0A2U8WNR0)
  Co-precorrin-5B + S-adenosyl-L-methionine = Co-precorrin-6A + S-adenosyl-L-homocysteine [RHEA:26285]

Sub-pathway: adenosylcobalamin from cob(II)yrinate a,c-diamide
Step 2 of 7: corrinoid adenosyltransferase (EC 2.5.1.17). Genes: DK419_17520 (A0A2U8WQX3), cobO (DK419_17275, A0A2U8WRD0)
  2 cob(II)yrinate a,c diamide + reduced [electron-transfer flavoprotein] + 2 ATP = 2 adenosylcob(III)yrinate a,c-diamide + 2 triphosphate + oxidized [electron-transfer flavoprotein] + 3 H(+) [RHEA:11528]
  2 cob(II)alamin + reduced [electron-transfer flavoprotein] + 2 ATP = 2 adenosylcob(III)alamin + 2 triphosphate + oxidized [electron-transfer flavoprotein] + 3 H(+) [RHEA:28671]
Step 5 of 7: adenosylcobinamide-phosphate guanylyltransferase (EC 2.7.7.62); adenosylcobinamide kinase (EC 2.7.1.156). Genes: DK419_17280 (A0A2U8WXT2)
  adenosylcob(III)inamide phosphate + GTP + H(+) = adenosylcob(III)inamide-GDP + diphosphate [RHEA:22712]
  adenosylcob(III)inamide + ATP = adenosylcob(III)inamide phosphate + ADP + H(+) [RHEA:15769]
  adenosylcob(III)inamide + GTP = adenosylcob(III)inamide phosphate + GDP + H(+) [RHEA:15765]
Step 7 of 7: adenosylcobinamide-GDP ribazoletransferase (EC 2.7.8.26). Genes: cobS (DK419_11660, A0A2U8WNI5)
  alpha-ribazole + adenosylcob(III)inamide-GDP = adenosylcob(III)alamin + GMP + H(+) [RHEA:16049]
  alpha-ribazole 5'-phosphate + adenosylcob(III)inamide-GDP = adenosylcob(III)alamin 5'-phosphate + GMP + H(+) [RHEA:23560]

Not placed at a step:
Other members. Genes: cobD (DK419_03245, A0A2U8WH45), cobQ (DK419_01650, A0A2U8WIV2), cobJ (DK419_17330, A0A2U8WNM3), DK419_17325 (A0A2U8WNN0), cobM (DK419_17350, A0A2U8WNY3), DK419_17340 (A0A2U8WP41), DK419_17320 (A0A2U8WP55), DK419_17335 (A0A2U8WRE0)

Pathway: adenosylcobalamin biosynthesis (cofactor biosynthesis) in Methylobacterium terrae.
